One subsystem of EMBL GEMs Psychroserpens burtonensis DSM 12212, a genome-scale metabolic model of Psychroserpens burtonensis DSM 12212: 4 reactions and 4 genes.
The model file names no subsystems; reactions are grouped by the subsystem or pathway that their identifiers have in BiGG, VMH, KEGG or MetaCyc, so a group may be only a fragment of its pathway.

- H2O + (R)-S-Lactoylglutathione → Reduced glutathione + H+ + D-Lactate in the cytosol. Hydroxyacylglutathione hydrolase (EC 3.1.2.6), encoded by WP_028872161.1.
- Dihydroxyacetone phosphate → Methylglyoxal + Phosphate in the cytosol. Methylglyoxal synthase (EC 4.2.3.3), spontaneous (no gene).
- H+ + Methylglyoxal + NADPH → Acetol + NADP+ in the cytosol. Aldose reductase (methylglyoxal) (EC 1.1.1.-), encoded by WP_028872876.1 or WP_051229754.1.
- H+ + Methylglyoxal + NADPH → L-Lactaldehyde + NADP+ in the cytosol. L-Lactaldehyde:NADP+ 1-oxidoreductase (EC 1.2.1.49), encoded by WP_028872520.1.

Genes: WP_028872876.1, WP_051229754.1, WP_028872161.1, WP_028872520.1

Subsystem: Methylglyoxal Metabolism